Organism: Candidatus Pantoea varia. Proteins placed by automatic annotation (unreviewed entries).

Sub-pathway: 1-deoxy-D-xylulose 5-phosphate from D-glyceraldehyde 3-phosphate and pyruvate
Step 1 of 1: 1-deoxy-D-xylulose-5-phosphate synthase (EC 2.2.1.7). Genes: dxs (SAMN05428971_2070, A0A1I5AK12)
  D-glyceraldehyde 3-phosphate + pyruvate + H(+) = 1-deoxy-D-xylulose 5-phosphate + CO2 [RHEA:12605]

Pathway: 1-deoxy-D-xylulose 5-phosphate biosynthesis (metabolic intermediate biosynthesis) in Candidatus Pantoea varia.
